Gut microbiome atlas model msp_0452: Drug metabolism - cytochrome P450
Organism: unclassified Clostridiales 5 (metagenomic species pangenome msp_0452)
3 reactions.
The model file names no subsystems; reactions are grouped by the subsystem or pathway that their identifiers have in BiGG, VMH, KEGG or MetaCyc, so a group may be only a fragment of its pathway.

- H2O + O2 + Didemethylcitalopram => NH3 + H2O2 + Citalopram aldehyde in the cytosol. didemethylcitalopram:oxygen (EC 1.4.3.4), no gene assigned.
- H2O + O2 + Citalopram => H2O2 + (CH3)2NH + Citalopram aldehyde in the cytosol. Citalopram:oxygen oxidoreductase(deaminating)(flavin-containing) (EC 1.4.3.4), no gene assigned.
- H2O + O2 + Demethylcitalopram => H2O2 + Methanamine + Citalopram aldehyde in the cytosol. Demethylcitalopram:oxygen (EC 1.4.3.4), no gene assigned.